D-alanine biosynthesis in Corynebacterium yudongzhengii

Class: Amino-acid biosynthesis. Proteins placed by automatic annotation (unreviewed entries).

Sub-pathway: D-alanine from L-alanine
Step 1 of 1: alanine racemase (EC 5.1.1.1). Genes: DF222_05270 (A0A2U1T6X0)
  L-alanine = D-alanine [RHEA:20249]
